DTDP-L-rhamnose biosynthesis in Ramlibacter pinisoli

Class: Carbohydrate biosynthesis. Proteins placed by automatic annotation (unreviewed entries).

Member: dTDP-4-dehydrorhamnose 3,5-epimerase (EC 5.1.3.13). Genes: rfbC (GON04_10100, A0A6N8ISC1), rfbC (GON04_17170, A0A6N8IYX0)
  dTDP-4-dehydro-6-deoxy-alpha-D-glucose = dTDP-4-dehydro-beta-L-rhamnose [RHEA:16969]
Member: dTDP-4-dehydrorhamnose reductase (EC 1.1.1.133). Genes: GON04_13315 (A0A6N8IU58), rfbD (GON04_10110, A0A6N8IV38)
  dTDP-beta-L-rhamnose + NADP(+) = dTDP-4-dehydro-beta-L-rhamnose + NADPH + H(+) [RHEA:21796]
